Organism: Physeter macrocephalus. Proteins placed by automatic annotation (unreviewed entries).

Sub-pathway: GDP-L-fucose from GDP-alpha-D-mannose
Step 1 of 2: GDP-mannose 4,6-dehydratase (EC 4.2.1.47). Genes: GMDS (A0A2Y9SMV6)
  GDP-alpha-D-mannose = GDP-4-dehydro-alpha-D-rhamnose + H2O [RHEA:23820]

Not placed at a step:
Other members. Genes: GFUS (A0A2Y9F1B6), GMDS (A0A455AQQ3)

Pathway: GDP-L-fucose biosynthesis via de novo pathway (nucleotide-sugar biosynthesis) in Physeter macrocephalus.
